# C0PAY7
Organism: Zea mays

Ligands in cell-cell communication lists:
1. A0A317Y5S0: listed by PlantPhoneDB; from orthologs
2. A0A317Y6F6: listed by PlantPhoneDB; from orthologs
3. B4FM74: listed by PlantPhoneDB; from orthologs
4. B4FPR9: listed by PlantPhoneDB; from orthologs
5. B6TE04: listed by PlantPhoneDB; from orthologs
6. B6TVP8: listed by PlantPhoneDB; from orthologs
7. B6TWW2: listed by PlantPhoneDB; from orthologs
8. B8A2D7: listed by PlantPhoneDB; from orthologs